Organism: Magnolia biondii
Source: MapMan bin assignment (PLAZA 5.0)

Genes assigned to this bin (4):
MBI04_g34130_MAGBIO, MBI09_g40774_MAGBIO, MBI19_g43563_MAGBIO, MBI19_g26091_MAGBIO

MapMan bin: Protein biosynthesis > ribosome biogenesis > large ribosomal subunit (LSU) > LSU proteome > component RPL22
Identifier: 17.1.2.1.22
Parent bin: Protein biosynthesis > ribosome biogenesis > large ribosomal subunit (LSU) > LSU proteome
